Phosphatidylglycerol biosynthesis in Catenisphaera adipataccumulans

Class: Phospholipid metabolism. Proteins placed by automatic annotation (unreviewed entries).

Sub-pathway: phosphatidylglycerol from CDP-diacylglycerol
Step 1 of 2: CDP-diacylglycerol--glycerol-3-phosphate 1-phosphatidyltransferase (EC 2.7.8.5). Genes: HNQ47_000274 (A0A7W8CVB7)
  a CDP-1,2-diacyl-sn-glycerol + sn-glycerol 3-phosphate = a 1,2-diacyl-sn-glycero-3-phospho-(1'-sn-glycero-3'-phosphate) + CMP + H(+) [RHEA:12593]
